Fatty acid beta-oxidation in Euzebyella marina

Class: Lipid metabolism. Proteins placed by automatic annotation (unreviewed entries).

Member: 3-hydroxyacyl-CoA dehydrogenase (EC 1.1.1.35). Genes: D1013_10540 (A0A3G2L658)
  a (3S)-3-hydroxyacyl-CoA + NAD(+) = a 3-oxoacyl-CoA + NADH + H(+) [RHEA:22432]
